Vitamin B6 metabolism in unclassified Lachnospiraceae (metagenomic species pangenome msp_0507)
Subsystem of Gut microbiome atlas model msp_0507, a genome-scale metabolic model of unclassified Lachnospiraceae (metagenomic species pangenome msp_0507). It holds 6 reactions.
The model file names no subsystems; reactions are grouped by the subsystem or pathway that their identifiers have in BiGG, VMH, KEGG or MetaCyc, so a group may be only a fragment of its pathway.

reaction | equation | compartment | EC | gene rule | PMID
rxn00124: ATP:pyridoxal 5'-phosphotransferase | ATP + Pyridoxal → ADP + Pyridoxal phosphate | cytosol | 2.7.1.35 | - | -
rxn01396: ATP:pyridoxal 5'-phosphotransferase | ATP + Pyridoxol → ADP + Pyridoxine phosphate | cytosol | 2.7.1.35 | - | -
rxn01807: ATP:pyridoxal 5'-phosphotransferase | ATP + PM → ADP + Pyridoxamine phosphate | cytosol | 2.7.1.35 | - | -
rxn02939: 4-phospho-D-erythronate:NAD+ 2-oxidoreductase | NAD + 4-Phosphoerythronate ⇌ NADH + H+ + 2-Oxo-3-hydroxy-4-phosphobutanoate | cytosol | 1.1.1.290 | - | -
rxn03445: O-Phospho-4-hydroxy-L-threonine:2-oxoglutarate aminotransferase | 2-Oxoglutarate + 4-(Phosphonooxy)-threonine ⇌ L-Glutamate + 2-Oxo-3-hydroxy-4-phosphobutanoate | cytosol | 2.6.1.52 | - | -
rxn03446: O-Phospho-4-hydroxy-L-threonine phospho-lyase (adding water) | H2O + 4-(Phosphonooxy)-threonine → Phosphate + H+ + 4-Hydroxy-L-threonine | cytosol | 4.2.3.1 | - | -